Target: Neb
Organism: Rattus norvegicus (translated from human by orthology)
Evidence: text mining, prediction, high-throughput screens or automatic expansion of pathway diagrams; not curated as such by hand
Identifier: A0A8I5ZRN3

Text-mined or predicted regulation:
- Transcription factors without a cited paper, each regulates transcription of Neb: A0A8I5ZMQ8, Egr1, Esr1, Fos, Foxa1, Foxp1, Gata2, Runx1, Tfap2c [PAZAR, DoRothEA confidence D]; A6ILF7, A6KID6, B0BMU5, Bcl11a, Ep300, Yy1 [ENCODE-distal]; Atf7, E2f5, Ikzf1, Mafg, Meis2, Pknox1, Q6MG87, Sox6, Zeb2, Znf24 [ReMap, DoRothEA confidence D]; Irf9, Pou4f2 [JASPAR, ReMap, DoRothEA confidence C]